Organism: Canis lupus familiaris

Ligands in cell-cell communication lists:
NPY: listed by ConnectomeDB2025; inferred from the human pair; PMID 15966750, 8824284
PPY (Pancreatic polypeptide prohormone): listed by ConnectomeDB2025; inferred from the human pair; PMID 8824284
PYY (Peptide YY): listed by ConnectomeDB2025; inferred from the human pair; PMID 12665544

Receptor: NPY5R
Protein name: Neuropeptide Y receptor type 5